Organism: Pomatostomus ruficeps. Proteins placed by automatic annotation (unreviewed entries).

Member: diacylglycerol kinase (ATP) (EC 2.7.1.107); ceramide kinase (EC 2.7.1.138); acylglycerol kinase (EC 2.7.1.94). Genes: Agk (POSRUF_R12981, A0A7L2TIY8)
  a 1,2-diacyl-sn-glycerol + ATP = a 1,2-diacyl-sn-glycero-3-phosphate + ADP + H(+) [RHEA:10272]
  1,2-di-(9Z-octadecenoyl)-sn-glycerol + ATP = 1,2-di-(9Z-octadecenoyl)-sn-glycero-3-phosphate + ADP + H(+) [RHEA:40327]
  a 2-acylglycerol + ATP = a 2-acyl-sn-glycerol 3-phosphate + ADP + H(+) [RHEA:39847]
  1-(9Z-octadecenoyl)-sn-glycerol + ATP = 1-(9Z-octadecenoyl)-sn-glycero-3-phosphate + ADP + H(+) [RHEA:41079]
  1-hexadecanoyl-sn-glycerol + ATP = 1-hexadecanoyl-sn-glycero-3-phosphate + ADP + H(+) [RHEA:43308]
  N-(hexanoyl)sphing-4-enine + ATP = N-hexanoylsphing-4-enine 1-phosphate + ADP + H(+) [RHEA:43312]
  2-(5Z,8Z,11Z,14Z-eicosatetraenoyl)-glycerol + ATP = 2-(5Z,8Z,11Z,14Z-eicosatetraenoyl)-sn-glycero-3-phosphate + ADP + H(+) [RHEA:43316]
  an N-acylsphing-4-enine + ATP = an N-acylsphing-4-enine 1-phosphate + ADP + H(+) [RHEA:17929]
  a 1-acyl-sn-glycerol + ATP = a 1-acyl-sn-glycero-3-phosphate + ADP + H(+) [RHEA:33747]
  1-(5Z,8Z,11Z,14Z-eicosatetraenoyl)-sn-glycerol + ATP = 1-(5Z,8Z,11Z,14Z-eicosatetraenoyl)-sn-glycero-3-phosphate + ADP + H(+) [RHEA:43328]
  a monoacylglycerol + ATP = a monoacyl-sn-glycero-3-phosphate + ADP + H(+) [RHEA:19293]
Member: diacylglycerol kinase (ATP) (EC 2.7.1.107). Genes: Dgkz (POSRUF_R02404, A0A7L2TPH5)
  a 1,2-diacyl-sn-glycerol + ATP = a 1,2-diacyl-sn-glycero-3-phosphate + ADP + H(+) [RHEA:10272]
  1,2-di-(9Z-octadecenoyl)-sn-glycerol + ATP = 1,2-di-(9Z-octadecenoyl)-sn-glycero-3-phosphate + ADP + H(+) [RHEA:40327]
  1-octadecanoyl-2-(5Z,8Z,11Z,14Z-eicosatetraenoyl)-sn-glycerol + ATP = 1-octadecanoyl-2-(5Z,8Z,11Z,14Z-eicosatetraenoyl)-sn-glycero-3-phosphate + ADP + H(+) [RHEA:40323]
Member: diacylglycerol kinase (ATP) (EC 2.7.1.107). Genes: Dgkb (POSRUF_R02074, A0A7L2TXS0)
  a 1,2-diacyl-sn-glycerol + ATP = a 1,2-diacyl-sn-glycero-3-phosphate + ADP + H(+) [RHEA:10272]
  1,2-di-(9Z-octadecenoyl)-sn-glycerol + ATP = 1,2-di-(9Z-octadecenoyl)-sn-glycero-3-phosphate + ADP + H(+) [RHEA:40327]
  1-octadecanoyl-2-(5Z,8Z,11Z,14Z-eicosatetraenoyl)-sn-glycerol + ATP = 1-octadecanoyl-2-(5Z,8Z,11Z,14Z-eicosatetraenoyl)-sn-glycero-3-phosphate + ADP + H(+) [RHEA:40323]
  1,2-didecanoyl-sn-glycerol + ATP = 1,2-didecanoyl-sn-glycero-3-phosphate + ADP + H(+) [RHEA:43428]
Member: diacylglycerol kinase (ATP) (EC 2.7.1.107). Genes: Dgke (POSRUF_R04260, A0A7L2TZ73)
  a 1,2-diacyl-sn-glycerol + ATP = a 1,2-diacyl-sn-glycero-3-phosphate + ADP + H(+) [RHEA:10272]
  1,2-di-(9Z-octadecenoyl)-sn-glycerol + ATP = 1,2-di-(9Z-octadecenoyl)-sn-glycero-3-phosphate + ADP + H(+) [RHEA:40327]
  1-octadecanoyl-2-(9Z,12Z)-octadecadienoyl-sn-glycerol + ATP = 1-octadecanoyl-2-(9Z,12Z-octadecadienoyl)-sn-glycero-3-phosphate + ADP + H(+) [RHEA:40339]
  1-hexadecanoyl-2-(5Z,8Z,11Z,14Z-eicosatetraenoyl)-sn-glycerol + ATP = 1-hexadecanoyl-2-(5Z,8Z,11Z,14Z-eicosatetraenoyl)-sn-glycero-3-phosphate + ADP + H(+) [RHEA:40335]
  1-eicosanoyl-2-(5Z,8Z,11Z,14Z)-eicosatetraenoyl-sn-glycerol + ATP = 1-eicosanoyl-2-(5Z,8Z,11Z,14Z)-eicosatetraenoyl-sn-glycero-3-phosphate + ADP + H(+) [RHEA:40331]
  1,2-di-(5Z,8Z,11Z,14Z)-eicosatetraenoyl-sn-glycerol + ATP = 1,2-di-(5Z,8Z,11Z,14Z)-eicosatetraenoyl-sn-glycero-3-phosphate + ADP + H(+) [RHEA:40351]
  1,2-di-(9Z,12Z-octadecadienoyl)-sn-glycerol + ATP = 1,2-di-(9Z,12Z-octadecadienoyl)-sn-glycero-3-phosphate + ADP + H(+) [RHEA:40355]
Member: diacylglycerol kinase (ATP) (EC 2.7.1.107). Genes: Dgkd_1 (POSRUF_R04189, A0A7L2TX39)
  1,2-di-(9Z-octadecenoyl)-sn-glycerol + ATP = 1,2-di-(9Z-octadecenoyl)-sn-glycero-3-phosphate + ADP + H(+) [RHEA:40327]
  a 1,2-diacyl-sn-glycerol + ATP = a 1,2-diacyl-sn-glycero-3-phosphate + ADP + H(+) [RHEA:10272]
Member: diacylglycerol kinase (ATP) (EC 2.7.1.107). Genes: Dgki (POSRUF_R04855, A0A7L2T645)
  1,2-di-(9Z-octadecenoyl)-sn-glycerol + ATP = 1,2-di-(9Z-octadecenoyl)-sn-glycero-3-phosphate + ADP + H(+) [RHEA:40327]
  a 1,2-diacyl-sn-glycerol + ATP = a 1,2-diacyl-sn-glycero-3-phosphate + ADP + H(+) [RHEA:10272]
  1-octadecanoyl-2-(5Z,8Z,11Z,14Z-eicosatetraenoyl)-sn-glycerol + ATP = 1-octadecanoyl-2-(5Z,8Z,11Z,14Z-eicosatetraenoyl)-sn-glycero-3-phosphate + ADP + H(+) [RHEA:40323]

Pathway: glycerolipid metabolism (lipid metabolism) in Pomatostomus ruficeps.
